1-deoxy-D-xylulose 5-phosphate biosynthesis in Nocardioides guangzhouensis

Class: Metabolic intermediate biosynthesis. Proteins placed by automatic annotation (unreviewed entries).

Sub-pathway: 1-deoxy-D-xylulose 5-phosphate from D-glyceraldehyde 3-phosphate and pyruvate
Step 1 of 1: 1-deoxy-D-xylulose-5-phosphate synthase (EC 2.2.1.7). Genes: dxs (EKO23_07060, A0A4V1XZK1)
  D-glyceraldehyde 3-phosphate + pyruvate + H(+) = 1-deoxy-D-xylulose 5-phosphate + CO2 [RHEA:12605]
